Mild drought

Organism: Ipomoea triloba
Source: Plant Reactome R-ITR-9928970

Inferred computationally, by protein orthology, from the curated rice pathway; names of forms and residue numbers follow that pathway's proteins.

Parent pathway: Flowering under drought stress
Sub-pathways:
- Drought escape (DE) via ABA-dependent pathway
- Drought escape (DE) via ABA-independent pathway

Members (sub-pathways included) (12): LOC115998285, LOC116001820, LOC116009920, LOC116014266, LOC116015266, LOC116016048, LOC116019803, LOC116022495, LOC116022533, LOC116027366, LOC116030937, itb01g21840